Organism: Homo sapiens
Evidence: text mining, prediction, high-throughput screens or automatic expansion of pathway diagrams; not curated as such by hand

Text-mined or predicted regulation:
TBX21 (T-box transcription factor TBX21) induces transcription of [this gene product] [ExTRI; PMID 23440501]
Transcription factors without a cited paper, each regulates transcription of [this gene product]: CEBPA, CTCF, ESR1, FOS, FOXA1, GATA2, GATA3, HNF4A, MITF, PRDM14, RUNX1, STAT1, TFAP2C [PAZAR, DoRothEA confidence D]; EGR1 [JASPAR, PAZAR, DoRothEA confidence C]; SOX2 [ARACNe-GTEx, PAZAR, DoRothEA confidence D]

Target: B3GAT1
Identifier: Q9P2W7
Protein name: Galactosylgalactosylxylosylprotein 3-beta-glucuronosyltransferase 1